L-serine biosynthesis in Mycobacterium leprae TN

Class: Amino-acid biosynthesis. Proteins placed by automatic annotation (unreviewed entries).

Sub-pathway: L-serine from 3-phospho-D-glycerate
Step 3 of 3: phosphoserine phosphatase (EC 3.1.3.3). Genes: ML1727 (Q9CBQ6)
  O-phospho-L-serine + H2O = L-serine + phosphate [RHEA:21208]
  O-phospho-D-serine + H2O = D-serine + phosphate [RHEA:24873]
